# C3orf20
Organism: Homo sapiens
Evidence: text mining, prediction, high-throughput screens or automatic expansion of pathway diagrams; not curated as such by hand
Identifier: Q8ND61
Protein name: Protein FAM194C

Text-mined or predicted regulation:
- Transcription factors without a cited paper, each regulates transcription of C3orf20: CEBPA, CTCF, EGR1, ESR1, FOS, FOXA1, GATA3, HNF4A, STAT1, TAL1, TFAP2C [PAZAR, DoRothEA confidence D]

Intercellular roles and location: intracellular, transmembrane